Pathway: O-Antigen nucleotide sugar biosynthesis - Vibrio mediterranei
KEGG pathway vsh00541
Organism: Vibrio mediterranei (Prokaryotes > Bacteria > other Gammaproteobacteria > Vibrio)
Genes are placed on KEGG's reference pathway by orthology. The organism may not use every step.
Class: Metabolism > Glycan biosynthesis and metabolism

The O-antigen is a repetitive glycan polymer with a repeat unit of two to six sugar residues, and comprises the outermost and immunogenic domain of the lipopolysaccharide (map00540). Most of the sugar residues are derived from nucleotide sugars and the genes for their biosynthesis seem to be well conserved among Gram-negative bacterial species. They include UDP-sugars synthesized from Glc-1P via UDP-Glc or from GlcNAc-1P via UDP-GlcNAc, GDP-sugars synthesized from Fru-6P via GDP-Man, and dTDP-sugars and CDP-sugars synthesized from Glc-1P via dTDP-Glc and CDP-Glc, respectively. CMP-sugars are also synthesized from UDP-GlcNAc. The O-antigen nucleotide sugar biosynthesis genes often form gene clusters with glycosyltransferase genes and other processing genes such as for translocation and polymerization.

## Und-P-alpha-L-Ara4N biosynthesis, UDP-Glc => UDP-L-Ara4FN => Und-P-alpha-L-Ara4N (module M00761, complete in this genome)
(1) UDP-glucose => UDP-glucuronate. UDP-glucose + H2O + 2 NAD+ <=> UDP-glucuronate + 2 NADH + 2 H+ (R00286, EC 1.1.1.22). Catalysed by UDPglucose 6-dehydrogenase: BSZ05_04995.
(2) UDP-glucuronate => UDP-L-Ara4O. UDP-glucuronate + NAD+ <=> UDP-L-Ara4O + CO2 + NADH + H+ (R07658, EC 1.1.1.305). Catalysed by UDP-4-amino-4-deoxy-L-arabinose formyltransferase / UDP-glucuronic acid dehydrogenase (UDP-4-keto-hexauronic acid decarboxylating): BSZ05_00680.
(3) UDP-L-Ara4O => UDP-L-Ara4N. UDP-L-Ara4O + L-Glutamate <=> UDP-L-Ara4N + 2-Oxoglutarate (R07659, EC 2.6.1.87). Catalysed by UDP-4-amino-4-deoxy-L-arabinose-oxoglutarate aminotransferase: BSZ05_00690.
(4) UDP-L-Ara4N => UDP-L-Ara4FN. 10-Formyltetrahydrofolate + UDP-L-Ara4N <=> Tetrahydrofolate + UDP-L-Ara4FN (R07660, EC 2.1.2.13). Catalysed by UDP-4-amino-4-deoxy-L-arabinose formyltransferase / UDP-glucuronic acid dehydrogenase (UDP-4-keto-hexauronic acid decarboxylating): BSZ05_00680.
(5) UDP-L-Ara4FN => Undecaprenyl phosphate alpha-L-Ara4FN. UDP-L-Ara4FN + di-trans,poly-cis-Undecaprenyl phosphate <=> Undecaprenyl phosphate alpha-L-Ara4FN + UDP (R07661, EC 2.4.2.53). Catalysed by undecaprenyl-phosphate 4-deoxy-4-formamido-L-arabinose transferase: BSZ05_00685.
(6) Undecaprenyl phosphate alpha-L-Ara4FN => Undecaprenyl phosphate alpha-L-Ara4N. Undecaprenyl phosphate alpha-L-Ara4FN + H2O <=> Undecaprenyl phosphate alpha-L-Ara4N + Formate (R07662, EC 3.5.1.-). Catalysed by undecaprenyl phosphate-alpha-L-ara4FN deformylase: BSZ05_00675.

## ADP-LDmanHep biosynthesis, sedoheptulose-7P => ADP-LDmanHep (module M00064, complete in this genome)
(1) Sedoheptulose 7-phosphate <=> D-glycero-beta-D-manno-Heptose 7-phosphate (R05645, EC 5.3.1.28). Catalysed by D-sedoheptulose 7-phosphate isomerase: BSZ05_02715.
(2) D-glycero-beta-D-manno-Heptose 7-phosphate => D-glycero-beta-D-manno-Heptose 1,7-bisphosphate. ATP + D-glycero-beta-D-manno-Heptose 7-phosphate <=> ADP + D-glycero-beta-D-manno-Heptose 1,7-bisphosphate (R05646, EC 2.7.1.167). Catalysed by D-beta-D-heptose 7-phosphate kinase / D-beta-D-heptose 1-phosphate adenosyltransferase: BSZ05_04085.
(3) D-glycero-beta-D-manno-Heptose 1,7-bisphosphate => D-glycero-beta-D-manno-Heptose 1-phosphate. D-glycero-beta-D-manno-Heptose 1,7-bisphosphate + H2O <=> D-glycero-beta-D-manno-Heptose 1-phosphate + Orthophosphate (R05647, EC 3.1.3.82). Catalysed by D-glycero-D-manno-heptose 1,7-bisphosphate phosphatase: BSZ05_10060.
(4) D-glycero-beta-D-manno-Heptose 1-phosphate => ADP-D-glycero-beta-D-manno-heptose. ATP + D-glycero-beta-D-manno-Heptose 1-phosphate <=> Diphosphate + ADP-D-glycero-beta-D-manno-heptose (R05644, EC 2.7.7.70). Catalysed by D-beta-D-heptose 7-phosphate kinase / D-beta-D-heptose 1-phosphate adenosyltransferase: BSZ05_04085.
(5) ADP-D-glycero-beta-D-manno-heptose <=> ADP-L-glycero-beta-D-manno-heptose (R05176, EC 5.1.3.20). Catalysed by ADP-L-glycero-D-manno-heptose 6-epimerase: BSZ05_05265.

## CMP-KDO biosynthesis, ribulose-5P => CMP-KDO (module M00063, complete in this genome)
(1) D-Ribulose 5-phosphate <=> D-Arabinose 5-phosphate. D-Arabinose 5-phosphate <=> D-Ribulose 5-phosphate (R01530, EC 5.3.1.13). Catalysed by arabinose-5-phosphate isomerase: BSZ05_05135, BSZ05_08285.
(2) D-Arabinose 5-phosphate => 3-Deoxy-D-manno-octulosonate 8-phosphate. 3-Deoxy-D-manno-octulosonate 8-phosphate + Orthophosphate <=> Phosphoenolpyruvate + D-Arabinose 5-phosphate + H2O (R03254, EC 2.5.1.55). Catalysed by 2-dehydro-3-deoxyphosphooctonate aldolase (KDO 8-P synthase): BSZ05_05150, BSZ05_10725.
(3) 3-Deoxy-D-manno-octulosonate 8-phosphate => 3-Deoxy-D-manno-octulosonate. 3-Deoxy-D-manno-octulosonate 8-phosphate + H2O <=> 3-Deoxy-D-manno-octulosonate + Orthophosphate (R03350, EC 3.1.3.45). Catalysed by 3-deoxy-D-manno-octulosonate 8-phosphate phosphatase (KDO 8-P phosphatase): BSZ05_05145, BSZ05_08280.
(4) 3-Deoxy-D-manno-octulosonate => CMP-3-deoxy-D-manno-octulosonate. CTP + 3-Deoxy-D-manno-octulosonate <=> Diphosphate + CMP-3-deoxy-D-manno-octulosonate (R03351, EC 2.7.7.38). Catalysed by 3-deoxy-manno-octulosonate cytidylyltransferase (CMP-KDO synthetase): BSZ05_00900, BSZ05_05140.

## dTDP-L-Rha biosynthesis, Glc-1P => dTDP-L-Rha (module M00793, complete in this genome)
(1) D-Glucose 1-phosphate => dTDP-glucose. dTTP + D-Glucose 1-phosphate <=> Diphosphate + dTDP-glucose (R02328, EC 2.7.7.24). Catalysed by glucose-1-phosphate thymidylyltransferase: BSZ05_05095, BSZ05_05215.
(2) dTDP-glucose => dTDP-4-oxo-6-deoxy-D-glucose. dTDP-glucose <=> dTDP-4-oxo-6-deoxy-D-glucose + H2O (R06513, EC 4.2.1.46). Catalysed by dTDP-glucose 4,6-dehydratase: BSZ05_05100, BSZ05_05220.
(3) dTDP-4-oxo-6-deoxy-D-glucose <=> dTDP-4-dehydro-beta-L-rhamnose (R06514, EC 5.1.3.13). Catalysed by dTDP-4-dehydrorhamnose 3,5-epimerase: BSZ05_05085, BSZ05_05205.
(4) dTDP-4-dehydro-beta-L-rhamnose => dTDP-L-rhamnose. dTDP-L-rhamnose + NADP+ <=> dTDP-4-dehydro-beta-L-rhamnose + NADPH + H+ (R02777, EC 1.1.1.133). Catalysed by dTDP-4-dehydrorhamnose reductase: BSZ05_05090, BSZ05_05210, BSZ05_16200.

## GDP-DDmanHep biosynthesis, sedoheptulose-7P => GDP-DDmanHep (module M01028, partly present)
(1) Sedoheptulose 7-phosphate <=> D-glycero-alpha-D-manno-Heptose 7-phosphate (R09769, EC 5.3.1.28). Catalysed by D-sedoheptulose 7-phosphate isomerase: BSZ05_02715.
(2) D-glycero-alpha-D-manno-Heptose 7-phosphate => D-glycero-alpha-D-manno-Heptose 1,7-bisphosphate. Reaction R09770. No gene is listed for this step.
(3) D-glycero-alpha-D-manno-Heptose 1,7-bisphosphate => D-glycero-alpha-D-manno-Heptose 1-phosphate. D-glycero-alpha-D-manno-Heptose 1,7-bisphosphate + H2O <=> D-glycero-alpha-D-manno-Heptose 1-phosphate + Orthophosphate (R09771, EC 3.1.3.83). Catalysed by D-glycero-D-manno-heptose 1,7-bisphosphate phosphatase: BSZ05_10060.
(4) D-glycero-alpha-D-manno-Heptose 1-phosphate => GDP-D-glycero-alpha-D-manno-heptose. Reaction R09772. No gene is listed for this step.

## Further reactions
- UDP-N-acetyl-alpha-D-glucosamine => UDP-2-acetamido-4-dehydro-2,6-dideoxyglucose. UDP-N-acetyl-alpha-D-glucosamine <=> UDP-2-acetamido-4-dehydro-2,6-dideoxyglucose + H2O (R10266, EC 4.2.1.135). Catalysed by UDP-N-acetylglucosamine 4,6-dehydratase: BSZ05_05000.
- N-Acetyl-D-mannosamine => N-Acetyl-D-mannosamine 6-phosphate. ATP + N-Acetyl-D-mannosamine <=> ADP + N-Acetyl-D-mannosamine 6-phosphate (R02705, EC 2.7.1.60). Catalysed by N-acylmannosamine kinase: BSZ05_25855.
- dTDP-4-oxo-6-deoxy-D-glucose => dTDP-4-amino-4,6-dideoxy-D-galactose. dTDP-4-amino-4,6-dideoxy-D-galactose + 2-Oxoglutarate <=> dTDP-4-oxo-6-deoxy-D-glucose + L-Glutamate (R04438, EC 2.6.1.59). Catalysed by dTDP-4-amino-4,6-dideoxygalactose transaminase: BSZ05_05045.
- D-Mannose 1-phosphate <=> GDP-mannose. GTP + D-Mannose 1-phosphate <=> Diphosphate + GDP-mannose (R00885, EC 2.7.7.13). Catalysed by mannose-1-phosphate guanylyltransferase: BSZ05_13740; mannose-1-phosphate guanylyltransferase: BSZ05_05125.
- N-Acetylneuraminate => N-Acetyl-D-mannosamine. N-Acetylneuraminate <=> N-Acetyl-D-mannosamine + Pyruvate (R01811, EC 4.1.3.3). Catalysed by N-acetylneuraminate lyase: BSZ05_25880.
- D-Glucose 1-phosphate <=> UDP-glucose. UTP + D-Glucose 1-phosphate <=> Diphosphate + UDP-glucose (R00289, EC 2.7.7.9). Catalysed by UTP--glucose-1-phosphate uridylyltransferase: BSZ05_08910; UTP---glucose-1-phosphate uridylyltransferase: BSZ05_13740.
- N-Acetyl-alpha-D-glucosamine 1-phosphate => UDP-N-acetyl-alpha-D-glucosamine. UTP + N-Acetyl-alpha-D-glucosamine 1-phosphate <=> Diphosphate + UDP-N-acetyl-alpha-D-glucosamine (R00416, EC 2.7.7.23). Catalysed by bifunctional UDP-N-acetylglucosamine pyrophosphorylase / glucosamine-1-phosphate N-acetyltransferase: BSZ05_06225.

## Compounds on the reference map, across all species
UDP-glucose; UDP-N-acetyl-alpha-D-glucosamine; UDP-alpha-D-galactose; D-Fructose 6-phosphate; GDP-mannose; D-Glucose 1-phosphate; CMP-N-acetylneuraminate; UDP-glucuronate; UDP-N-acetyl-D-galactosamine; N-Acetylneuraminate; D-Mannose 6-phosphate; GDP-L-fucose; CDP-glucose; UDP-D-galacturonate; D-Mannose 1-phosphate; N-Acetyl-D-mannosamine; dTDP-4-dehydro-beta-L-rhamnose; dTDP-glucose; UDP-N-acetyl-D-mannosamine; CDP-4-dehydro-6-deoxy-D-glucose; GDP-4-dehydro-6-deoxy-D-mannose; CDP-abequose; UDP-L-iduronate; GDP-6-deoxy-D-talose; GDP-6-deoxy-D-mannose; dTDP-6-deoxy-beta-L-talose; dTDP-L-rhamnose; CDP-3,6-dideoxy-D-glucose; CDP-3,6-dideoxy-D-mannose; UDP-alpha-D-galactofuranose; dTDP-4-amino-4,6-dideoxy-D-glucose; CDP-4-dehydro-3,6-dideoxy-D-glucose; dTDP-4-amino-4,6-dideoxy-D-galactose; N-Acetyl-alpha-D-glucosamine 1-phosphate; UDP-N-acetyl-2-amino-2-deoxy-D-glucuronate; UDP-2-acetamido-4-dehydro-2,6-dideoxyglucose; UDP-2-acetamido-4-amino-2,4,6-trideoxy-alpha-D-glucose; dTDP-4-acetamido-4,6-dideoxy-D-glucose; UDP-N-acetyl-D-mannosaminouronate; dTDP-D-fucose; dTDP-4-oxo-6-deoxy-D-glucose; dTDP-3-oxo-6-deoxy-D-glucose; dTDP-3-amino-3,6-dideoxy-D-glucose; UDP-N-acetyl-D-galactosaminuronic acid; CDP-4-dehydro-3,6-dideoxy-D-glucose epimer; CDP-ascarylose; UDP-2,3-diacetamido-2,3-dideoxy-alpha-D-glucuronate; UDP-2,3-diacetamido-2,3-dideoxy-alpha-D-mannuronate; UDP-2-acetamido-2,6-dideoxy-beta-L-arabino-hexos-4-ulose; dTDP-3-amino-3,6-dideoxy-alpha-D-galactopyranose; dTDP-3-dehydro-6-deoxy-alpha-D-galactopyranose; UDP-4-amino-4,6-dideoxy-N-acetyl-beta-L-altrosamine; UDP-2,4-bis(acetamido)-2,4,6-trideoxy-beta-L-altropyranose; 2,4-Bis(acetamido)-2,4,6-trideoxy-beta-L-altropyranose; Pseudaminic acid; CMP-pseudaminic acid; dTDP-3-acetamido-3,6-dideoxy-alpha-D-galactopyranose; UDP-2-acetamido-3-amino-2,3-dideoxy-alpha-D-glucuronate; UDP-2-acetamido-2-deoxy-alpha-D-ribo-hex-3-uluronate; dTDP-4-acetamido-4,6-dideoxy-alpha-D-galactose; GDP-4-dehydro-3,6-dideoxy-alpha-D-mannose; GDP-beta-L-colitose; GDP-4-amino-4,6-dideoxy-alpha-D-mannose; GDP-4-acetamido-4,6-dideoxy-alpha-D-mannose; dTDP-alpha-D-fucofuranose; UDP-2-acetamido-2,6-dideoxy-beta-L-talose; UDP-2-acetamido-2,6-dideoxy-beta-L-lyxo-4-hexulose; UDP-N-acetyl-beta-L-fucosamine; UDP-2-acetamido-2-deoxy-alpha-D-galacturonamide; UDP-2,3-dideoxy-2-acetamido-3-acetamidino-alpha-D-mannuronic acid; UDP-2-acetamido-4-(D-alanylamino)-2,4,6-trideoxy-alpha-D-glucopyranose; UDP-2-acetamido-4-(D-alanylamino)-2,4,6-trideoxy-alpha-D-mannopyranose; 2-Acetamido-4-(D-alanylamino)-2,4,6-trideoxy-D-mannopyranose; 5-N-Acetyl-7-N-(D-alanyl)-legionaminic acid; CMP-5-N-acetyl-7-N-(D-alanyl)-legionaminic acid; UDP-2,4-diacetamido-2,4,6-trideoxy-beta-L-idose; UDP-2,4-diacetamido-2,4,6-trideoxy-beta-L-gulose; 2,4-Diacetamido-2,4,6-trideoxy-beta-L-gulose; 5,7-Diacetamido-3,5,7,9-tetradeoxy-L-glycero-D-galacto-non-2-ulosonic acid; CMP-5,7-diacetamido-3,5,7,9-tetradeoxy-L-glycero-D-galacto-non-2-ulosonic acid; dTDP-3-acetamido-3,6-dideoxy-alpha-D-glucose; UDP-2-acetamido-2,6-dideoxy-beta-L-mannose; UDP-2-acetamido-2,6-dideoxy-beta-L-glucose; UDP-2-acetamido-2,6-dideoxy-alpha-D-galactose; UDP-2-acetamido-2,6-dideoxy-alpha-D-glucose; UDP-2,6-dideoxy-2-acetamidino-beta-L-galactose; UDP-4-amino-4,6-dideoxy-N-acetyl-beta-L-idosamine; GDP-N-formyl-alpha-D-perosamine; UDP-2-acetamido-4-amino-2,4,6-trideoxy-D-galactose; UDP-2-acetamido-2-deoxy-L-altruronic acid

## Modules complete in this genome
- CMP-KDO biosynthesis, ribulose-5P => CMP-KDO (M00063)
- ADP-LDmanHep biosynthesis, sedoheptulose-7P => ADP-LDmanHep (M00064)
- Und-P-alpha-L-Ara4N biosynthesis, UDP-Glc => UDP-L-Ara4FN => Und-P-alpha-L-Ara4N (M00761)
- dTDP-L-Rha biosynthesis, Glc-1P => dTDP-L-Rha (M00793)

## Related pathways
- Amino sugar and nucleotide sugar metabolism
